chitin degradation III (carnivorous plants)

Organism: Phyllostachys edulis
Source: MosobambooCyc enzyme list, placed on PMN pathways by enzyme name (computationally predicted pathway/genome database)

Identifier: PWY-6814
Pathway class: Chitin Degradation
Evidence in the reference record: computational

Summary (from the reference record of this pathway):
A few plants have specialized their physiology to consume and digest insects as a source of nutrients [PMID 20009546]. There are several species of such carnivorous plants, Nepenthes popularly known as the pitcher plant is one such plant. The pitchers are specialized morphological adaptations geared to trap, retain and digest insects [PMID 21135573]. The pitcher contains fluids rich in digestive enzymes and is highly acidic. Studies have shown that, when a prey is trapped, the pH in the picther fluid drops. This is considered a significant step for digestion and absorption of prey-derived nutrients. The lowering of pH or acidification is brought about by proton-pumps. In this study [PMID 11525511], three kinds of pumps were identified which are spatially distributed in the pitchers. Plasma-membrane (PM) H+-ATPase gene, NaPHA3, was considerably higher in the pitchers followed by the putative vacuolar H+-ATPase gene, NaVHA1, or the putative vacuolar H+-pyrophosphatase gene, NaV-HP1. Expression analysis showed that PM H+-ATPase gene, Na-PHA1, was seen in the head cells of digestive glands in the lower part of pitchers, where proton extrusion may occur [PMID 11525511]. Several other enzymes are reported in the pitcher fluids such as beta-D-xylosidase, beta-1,3-glucanase and chitinases. The exact sequence of biochemical digestion of prey is yet to be elucidated, here we have shown a metabolic cluster of reactions that have been characterized so far: a) proton pumps, and b) chitinases from pitchers of Nepenthes [PMID 18183948]. The chitinases are essential for the degradation of the hard chitin exteriors of the insect preys.

Reactions in order:
1. chitin + H2O => 2 chitodextrin (EC 3.2.1.14; 3.2.1.14-RXN)
   enzyme: endochitinase, encoded by PH02Gene08364, PH02Gene27297, PH02Gene12922, PH02Gene12923, PH02Gene13180, PH02Gene08593, PH02Gene15483, PH02Gene15484, PH02Gene15485, PH02Gene10501, PH02Gene43713, PH02Gene23438, PH02Gene23439, PH02Gene24967, PH02Gene30002, PH02Gene40516, PH02Gene40716, PH02Gene40836, PH02Gene16703, PH02Gene14038, PH02Gene32087, PH02Gene32287, PH02Gene28083, PH02Gene48111, PH02Gene50251, PH02Gene50253, PH02Gene26602, PH02Gene37697, PH02Gene09239, PH02Gene13735, PH02Gene07831, PH02Gene44098, PH02Gene03004, PH02Gene03005, PH02Gene05185, PH02Gene05186, PH02Gene05187, PH02Gene05189, PH02Gene28233, PH02Gene33922, PH02Gene14320, PH02Gene38035, PH02Gene46610, PH02Gene46612, PH02Gene38034, PH02Gene40743, PH02Gene40744, PH02Gene43452, PH02Gene43453, PH02Gene08804, PH02Gene43455, PH02Gene02161, PH02Gene03197, PH02Gene12137, PH02Gene36429, PH02Gene36437, PH02Gene40155, PH02Gene46946, PH02Gene46947, PH02Gene31597, PH02Gene49640, PH02Gene47378, PH02Gene42442, PH02Gene06594, PH02Gene51507, PH02Gene04344, PH02Gene21730, PH02Gene33145, PH02Gene49087

Genes (69): PH02Gene08364, PH02Gene27297, PH02Gene12922, PH02Gene12923, PH02Gene13180, PH02Gene08593, PH02Gene15483, PH02Gene15484, PH02Gene15485, PH02Gene10501, PH02Gene43713, PH02Gene23438, PH02Gene23439, PH02Gene24967, PH02Gene30002, PH02Gene40516, PH02Gene40716, PH02Gene40836, PH02Gene16703, PH02Gene14038, PH02Gene32087, PH02Gene32287, PH02Gene28083, PH02Gene48111, PH02Gene50251, PH02Gene50253, PH02Gene26602, PH02Gene37697, PH02Gene09239, PH02Gene13735, PH02Gene07831, PH02Gene44098, PH02Gene03004, PH02Gene03005, PH02Gene05185, PH02Gene05186, PH02Gene05187, PH02Gene05189, PH02Gene28233, PH02Gene33922, PH02Gene14320, PH02Gene38035, PH02Gene46610, PH02Gene46612, PH02Gene38034, PH02Gene40743, PH02Gene40744, PH02Gene43452, PH02Gene43453, PH02Gene08804, PH02Gene43455, PH02Gene02161, PH02Gene03197, PH02Gene12137, PH02Gene36429, PH02Gene36437, PH02Gene40155, PH02Gene46946, PH02Gene46947, PH02Gene31597, PH02Gene49640, PH02Gene47378, PH02Gene42442, PH02Gene06594, PH02Gene51507, PH02Gene04344, PH02Gene21730, PH02Gene33145, PH02Gene49087
